phosphatidylcholine biosynthesis IV

Organism: Brassica rapa FPsc
Source: Brapa_fpscCyc enzyme list, placed on PMN pathways by enzyme name (computationally predicted pathway/genome database)

Identifier: PWY4FS-4
Pathway class: Phosphatidylcholine Biosynthesis
Evidence in the reference record: experimental
References: PMID 7998981, 16666464, 16666397

Summary (from the reference record of this pathway):
Phosphatidylcholine is one of the major constituents of membrane phospholipids (see superpathway of phospholipid biosynthesis II (plants)). The phosphatidylcholine biosynthetic pathways vary among different organisms. There are at least four alternative routes have been reported in plants. Two additional routes were reported in animals[PMID 438165] and bacteria[PMID 10858449]. 1) The Kennedy pathway (phosphatidylcholine biosynthesis I) depends on choline kinase and on the availability of choline. 2) The second pathway (phosphatidylcholine biosynthesis II) depends on three consecutive N-methylation steps that are carried out on phospho-bases, phosphoethanolamine, phospho-N-methylethanolamine, and phospho-N-dimethylethanolamine. 3) The third pathway (phosphatidylcholine biosynthesis IV) depends on an initial N-methylation with phospho-base phosphoethanolamine, and followed by two downstream N-methylations on phosphatidyl-bases, phosphatidyl-N-methylethanolamine and phosphatidyl-N-dimethylethanolamine. In plants, phosphatidyl-N-methylethanolamine is believed to be derived from CDP-methylethanolamine, whereas in animals, it is a direct methylation product from phosphatidylethanolamine[PMID 438165]. 4) The forth pathway (depicted here) depends on two N-methylations with phospho-base phosphoethanolamine and phospho-N-methylethanolamine, followed by a downstream N-methylation on phosphatidyl-base phosphatidyl-N-dimethylethanolamine. Radio tracer experiments with crude cell extracts suggested such a pathway in carrot[PMID 16666464] and in olive[PMID 7998981].

Steps:
1. S-adenosyl-L-methionine + O-phosphoethanolamine => H+ + S-adenosyl-L-homocysteine + N-methylethanolamine phosphate (EC 2.1.1.103; 2.1.1.103-RXN)
   enzyme: phosphoethanolamine N-methyltransferase, encoded by Brara.D00844, Brara.F00417, Brara.H03049, Brara.G02312, Brara.E02393, Brara.E00604, Brara.C00625, Brara.J02611, Brara.J00256
2. S-adenosyl-L-methionine + N-methylethanolamine phosphate => H+ + N-dimethylethanolamine phosphate + S-adenosyl-L-homocysteine (EC 2.1.1.103; RXN-5642)
   no enzyme is linked to this step in the database
3. H+ + N-dimethylethanolamine phosphate + CTP => CDP-N-dimethylethanolamine + diphosphate (EC 2.7.7; RXN4FS-3)
   no enzyme is linked to this step in the database
4. CDP-N-dimethylethanolamine + a 1,2-diacyl-sn-glycerol => a phosphatidyl-N-dimethylethanolamine + CMP + H+ (EC 2.7.8; RXN4FS-4)
   no enzyme is linked to this step in the database
5. S-adenosyl-L-methionine + a phosphatidyl-N-dimethylethanolamine => a phosphatidylcholine + S-adenosyl-L-homocysteine + H+ (EC 2.1.1.71; RXN4FS-2)
   no enzyme is linked to this step in the database

Genes (9): Brara.D00844, Brara.F00417, Brara.H03049, Brara.G02312, Brara.E02393, Brara.E00604, Brara.C00625, Brara.J02611, Brara.J00256
